Starch and sucrose metabolism in Anaerosalibacter bizertensis Med78 601 WT 4W RMD 3
Subsystem of AGORA2 Anaerosalibacter bizertensis Med78 601 WT 4W RMD 3, a genome-scale metabolic model of Anaerosalibacter bizertensis Med78 601 WT 4W RMD 3, version 2.01. It holds 7 reactions and 4 genes.

reaction | equation | compartment | EC | gene rule | PMID
Amylomaltase (maltotriose) | Maltose + maltotriose → D-glucose + Maltotetraose | cytosol | 2.4.1.25 | Anaerosalibacter_bizertensis_Med78_601_WT_4W_RMD_3.RAST.CDS.738 | -
Amylomaltase (maltotetraose) | Maltose + Maltotetraose → D-glucose + maltopentaose | cytosol | 2.4.1.25 | Anaerosalibacter_bizertensis_Med78_601_WT_4W_RMD_3.RAST.CDS.738 | -
Amylomaltase (maltopentaose) | Maltose + maltopentaose → D-glucose + Maltohexaose | cytosol | 2.4.1.25 | Anaerosalibacter_bizertensis_Med78_601_WT_4W_RMD_3.RAST.CDS.738 | -
Amylomaltase (maltohexaose) | Maltose + Maltohexaose → D-glucose + maltoheptaose | cytosol | 2.4.1.25 | Anaerosalibacter_bizertensis_Med78_601_WT_4W_RMD_3.RAST.CDS.738 | -
glycogen phosphorylase | Glycogen + hydrogenphosphate → D-Glucose 1-phosphate | cytosol | - | Anaerosalibacter_bizertensis_Med78_601_WT_4W_RMD_3.RAST.CDS.737 | -
Alpha-Glucosidase | Water + Maltose → 2 D-glucose | cytosol | 3.2.1.20 | Anaerosalibacter_bizertensis_Med78_601_WT_4W_RMD_3.RAST.CDS.739 | -
maltose O-acetyltransferase | Acetyl-CoA + Maltose ⇌ Acetyl-maltose + Coenzyme A | cytosol | 2.3.1.79 | Anaerosalibacter_bizertensis_Med78_601_WT_4W_RMD_3.RAST.CDS.2334 | -